cycloartenol biosynthesis

Organism: Solanum pennellii
Source: SpennelliiCyc enzyme list, placed on PMN pathways by enzyme name (computationally predicted pathway/genome database)

Steps:
1. (3S)-2,3-epoxy-2,3-dihydrosqualene => cycloartenol (EC 5.4.99.8; CYCLOARTENOL-SYNTHASE-RXN)
   enzyme: cycloartenol synthase, encoded by Sopen04g021440, Sopen04g021600, Sopen04g026930, Sopen05g027890

Genes (4): Sopen04g021440, Sopen04g021600, Sopen04g026930, Sopen05g027890

Identifier: PWY-8028
Pathway class: Sterol Biosynthesis; Triterpenoid Biosynthesis
Linked pathways: cycloartenol -> ergosterol biosynthesis II; (3S)-2,3-epoxy-2,3-dihydrosqualene -> epoxysqualene biosynthesis
Evidence in the reference record: experimental
References: PMID 18154734

Summary (from the reference record of this pathway):
Oxidosqualene cyclases (OSCs) are among the most conserved sterol bosynthetic enzymes at the sequence level, and homologues have been detected in all species capable of sterol synthesis. There are two main types of sterols-producing OSCs based on the end product of the cyclization: EC 5.4.99.7, lanosterol synthase, which is found in animals, fungi, choanozoa, trypanosomatids, dinoflagellates, and some bacteria such as Methylococcus capsulatus; and EC 5.4.99.8, cycloartenol synthase, which is found in higher plants, red and green algae, amoebozoa, diatoms, euglenids, heterolobosea and some bacteria such as Stigmatella aurantiaca (see cycloartenol biosynthesis) [PMID 12519197, 24596261]. A rare third type is EC 5.4.99.47, parkeol synthase [PMID 21526825]. The reaction catalyzed by OSCs is remarkably complex [PMID 16754609]. The key steps in the cyclization include: 1. Positioning of squalene 2,3-epoxide in a prefolded configuration within the active site. 2. Protonation of the epoxide group by a catalytic acid. 3. Ring formation, during which cation intermediates are stabilized by cation–π interactions with aromatic residues of the active site, followed by migration of the cation out to C20. 4. Skeletal rearrangement via hydride- and methyl-shifts (largely spontaneous) as the proton migrates back to a region of high π-electron density around the B/C rings. 5. Deprotonation by basic residues to quench the final protosteryl cation; the position of the deprotonation determines the OSC product (lanosterol versus cycloartenol). It has been proposed that the ancestral sterol biosynthesis pathway produced cycloartenol as a final product, and that the evolution of the pathway beyond cycloartenol took place only as a result of the rising concentrations of oxygen in the atmosphere following the onset of photosynthesis [PMID 9383366].
